Bordetella parapertussis J166
=============================

Carbohydrate-active enzymes of this genome, by CAZy family (locus or protein name [GenBank protein]).
Taxonomy ID: 519
Lineage: cellular organisms; Bacteria; Pseudomonadati; Pseudomonadota; Betaproteobacteria; Burkholderiales; Alcaligenaceae; Bordetella
Glycoside Hydrolases (GH) in 15 proteins; GlycosylTransferases (GT) in 39 proteins; Carbohydrate Esterases (CE) in 3 proteins; Carbohydrate-Binding Modules (CBM) in 5 proteins

GH3
  FYB17_13125 (NagZ) [QGC46908.1]
GH23
  FYB17_01045 [QGC44771.1]
  FYB17_05890 [QGC45639.1]
GH23+CBM50+CBM50
  FYB17_19560 [QGC48059.1]
GH31
  FYB17_18960 [QGC47955.1]
GH73
  FYB17_14510 (FlgJ) [QGC47146.1]
GH77
  FYB17_07330 (MalQ) [QGC45892.1]
GH102
  FYB17_21130 [QGC48349.1]
GH103
  FYB17_15875 (MltB) [QGC47383.1]
  FYB17_16170 [QGC47434.1]
GHnc
  FYB17_09895 [QGC46327.1]
  FYB17_20580 [QGC48249.1]
  FYB17_14185 (MltG) [QGC47088.1]
GT1
  FYB17_02465 [QGC45035.1]
GT2
  FYB17_06995 [QGC45832.1]
  FYB17_10300 (PgaC) [QGC46396.1]
  FYB17_19495 [QGC48047.1]
  FYB17_18290 [QGC47833.1]
  FYB17_13420 [QGC46956.1]
GT4
  FYB17_01005 [QGC44763.1]
  FYB17_01110 [QGC44784.1]
  FYB17_21500 [QGC48417.1]
  FYB17_13400 [QGC46952.1]
  FYB17_13430 [QGC46958.1]
  FYB17_04055 [QGC45315.1]
  FYB17_00785 [QGC44722.1]
  FYB17_00750 [QGC48609.1]
  FYB17_04060 [QGC45316.1]
  FYB17_13415 [QGC46955.1]
  FYB17_00465 [QGC44662.1]
  FYB17_00770 [QGC44719.1]
  FYB17_07015 [QGC45836.1]
  FYB17_04045 [QGC45313.1]
  FYB17_04065 [QGC45317.1]
  FYB17_00705 [QGC44708.1]
GT5
  FYB17_07370 (GlgA) [QGC45894.1]
GT9
  FYB17_00810 (WaaC) [QGC44727.1]
  FYB17_13385 [QGC46949.1]
GT19
  FYB17_14275 (LpxB) [QGC47103.1]
GT28
  FYB17_19090 (MurG) [QGC47980.1]
GT30
  FYB17_00815 [QGC44728.1]
GT51
  FYB17_20010 (MtgA) [QGC48142.1]
  FYB17_13815 [QGC47027.1]
  FYB17_08960 (PbpC) [QGC48678.1]
  FYB17_00380 [QGC44646.1]
GT104
  FYB17_09915 (EarP) [QGC46331.1]
GT119
  FYB17_19095 (FtsW) [QGC47981.1]
  FYB17_20645 (RodA) [QGC48261.1]
GT121
  FYB17_17670 [QGC47716.1]
GTnc
  FYB17_00680 [QGC44703.1]
  FYB17_17675 [QGC47717.1]
  FYB17_00745 [QGC44715.1]
CE4
  FYB17_03515 [QGC45219.1]
CE4+GH153
  FYB17_10295 (PgaB) [QGC46395.1]
CE11
  FYB17_19060 [QGC47974.1]
CBM48+GH13
  FYB17_07355 (GlgB) [QGC45893.1]
CBM50
  FYB17_06565 [QGC45760.1]
  FYB17_02575 (LysM) [QGC45052.1]
  FYB17_00115 [QGC44595.1]